# Two-component system - Staphylococcus succinus
KEGG pathway ssuc02020
Organism: Staphylococcus succinus (Prokaryotes > Bacteria > Bacilli > Staphylococcus)
Projected from a reference pathway through KEGG orthologs, so not all of it need apply to this organism.
Only part of this genome's gene assignments is listed here.
Class: Environmental Information Processing > Signal transduction

Two-component signal transduction systems enable bacteria to sense, respond, and adapt to changes in their environment or in their intracellular state. Each two-component system consists of a sensor protein-histidine kinase (HK) and a response regulator (RR). In the prototypical two-component pathway, the sensor HK phosphorylates its own conserved His residue in response to a signal(s) in the environment. Subsequently, the phosphoryl group of HK is transferred onto a specific Asp residue on the RR. The activated RR can then effect changes in cellular physiology, often by regulating gene expression. Two-component pathways thus often enable cells to sense and respond to stimuli by inducing changes in transcription.

Interactions and regulation (reference wiring, genes placed by orthology)
- Key: -> activation, -| inhibition, => induced expression, =| repressed expression, --- binding, -+- dissociation, ..> indirect effect, -/- lost interaction, ... state change.
- Orthophosphate is linked to pnpS (relation type not given)
- vraS -> vraR (phosphorylation)
- (S)-Malate is linked to dcuS (relation type not given)
- agrC -> agrA (phosphorylation)

Genes
- wecB (ACSSAF_03980): UDP-N-acetylglucosamine 2-epimerase (non-hydrolysing) [K01791; EC 5.1.3.14]
- dnaA (ACSSAF_00005): chromosomal replication initiator protein [K02313]
- dltA (ACSSAF_09820): D-alanine--poly(phosphoribitol) ligase subunit 1 [K03367; EC 6.1.1.13]
- dltB (ACSSAF_09815): D-alanyl-lipoteichoic acid biosynthesis protein DltB [K03739]
- dltD (ACSSAF_09805): D-alanine transfer protein [K03740]
- lrgA (ACSSAF_02475): holin-like protein [K05338]
- lrgB (ACSSAF_02470): holin-like protein LrgB [K05339]
- pnpS (ACSSAF_05695): two-component system, OmpR family, phosphate regulon sensor histidine kinase PhoR [K07636; EC 2.7.13.3]
- walK (ACSSAF_00120): two-component system, OmpR family, sensor histidine kinase VicK [K07652; EC 2.7.13.3]
- vraS (ACSSAF_04665): two-component system, NarL family, vancomycin resistance sensor histidine kinase VraS [K07681; EC 2.7.13.3]
- vraR (ACSSAF_04670): two-component system, NarL family, vancomycin resistance associated response regulator VraR [K07694]
- agrC (ACSSAF_04350): two-component system, LytTR family, sensor histidine kinase AgrC [K07706; EC 2.7.13.3]
- agrA (ACSSAF_04345): two-component system, LytTR family, response regulator AgrA [K07707]
- ACSSAF_02820: ABC transporter permease [K09813]
- dcuS (ACSSAF_12965): two-component system, CitB family, sensor histidine kinase MalK [K11614; EC 2.7.13.3]
- dltC (ACSSAF_09810): D-alanine--poly(phosphoribitol) ligase subunit 2 [K14188; EC 6.1.1.13]
